S-adenosyl-L-methionine biosynthesis in Sinorhizobium americanum

Class: Amino-acid biosynthesis. Proteins placed by automatic annotation (unreviewed entries).

Other members. Genes: metK (SAMCFNEI73_Ch0422, A0A1L3LI16)
